Other Amino Acid Metabolism in Cylindrospermopsis raciborskii CS 505 CS505
Subsystem of EMBL GEMs Cylindrospermopsis raciborskii CS 505 CS505, a genome-scale metabolic model of Cylindrospermopsis raciborskii CS 505 CS505. It holds 3 reactions and 3 genes.
The model file names no subsystems; reactions are grouped by the subsystem or pathway that their identifiers have in BiGG, VMH, KEGG or MetaCyc, so a group may be only a fragment of its pathway.

1. Choline dehydrogenase (CHOLD), EC 1.1.1.1
   Choline + Nicotinamide adenine dinucleotide -> Betaine aldehyde + H+ + Nicotinamide adenine dinucleotide - reduced  (cytosol)
   Genes: WP_006278679.1

2. D amino acid oxidase (DALAOX), EC 1.4.3.3
   D-Alanine + H2O + O2 -> Hydrogen peroxide + Ammonium + Pyruvate  (cytosol)
   Genes: WP_006278060.1 or WP_006278188.1

3. G glutamyltransferase (GTMLT), EC 2.3.2.2
   L-Alanine + Reduced glutathione -> Cys-Gly + 5 L Glutamyl L alanine  (cytosol)

Genes: WP_006278679.1, WP_006278060.1, WP_006278188.1